Osmoregulated periplasmic glucan (OPG) biosynthesis in Paracidovorax avenae ATCC 19860

Class: Glycan metabolism. Proteins placed by automatic annotation (unreviewed entries).

Other members. Genes: opgD (Acav_0176, F0Q1X1)
